A KEGG organism pathway
Organism: Proteiniphilum saccharofermentans (Prokaryotes > Bacteria > Bacteroidota > Proteiniphilum)
The steps and any description are KEGG's general ones. This genome's genes are matched to them by orthology.

[Reactions]
D-Glucose 1-phosphate => dTDP-glucose. dTTP + D-Glucose 1-phosphate <=> Diphosphate + dTDP-glucose (R02328, EC 2.7.7.24). Catalysed by glucose-1-phosphate thymidylyltransferase: rmlA1 (PSM36_2657).
dTDP-glucose => dTDP-4-oxo-6-deoxy-D-glucose. dTDP-glucose <=> dTDP-4-oxo-6-deoxy-D-glucose + H2O (R06513, EC 4.2.1.46). Catalysed by dTDP-glucose 4,6-dehydratase: rfbB (PSM36_2655).

Name of this pathway: Acarbose and validamycin biosynthesis - Proteiniphilum saccharofermentans
KEGG pathway psac00525
Class: Metabolism > Biosynthesis of other secondary metabolites
